A KEGG organism pathway
Organism: Candidatus Kinetoplastidibacterium stringomonadis (Prokaryotes > Bacteria > Betaproteobacteria > Kinetoplastidibacterium)
Projected from a reference pathway through KEGG orthologs, so not all of it need apply to this organism.

Genes
- CONE_0372: DNA mismatch repair protein MutS [K03555]
- CONE_0821: DNA mismatch repair protein MutL [K03572]
- CONE_0453: DNA helicase II/ATP-dependent DNA helicase PcrA [K03657; EC 5.6.2.4]
- CONE_0513: exodeoxyribonuclease VII large subunit [K03601; EC 3.1.11.6]
- CONE_0611: exodeoxyribonuclease VII small subunit [K03602; EC 3.1.11.6]
- CONE_0531: single-stranded-DNA-specific exonuclease [K07462; EC 3.1.-.-]
- CONE_0134: single-strand DNA-binding protein [K03111]
- CONE_0413: DNA polymerase III subunit alpha [K02337; EC 2.7.7.7]
- CONE_0203: DNA polymerase III subunit beta [K02338; EC 2.7.7.7]
- CONE_0358: DNA polymerase III subunit gamma/tau [K02343; EC 2.7.7.7]
- CONE_0388: DNA polymerase III subunit delta [K02340; EC 2.7.7.7]
- CONE_0573: DNA polymerase III subunit delta' [K02341; EC 2.7.7.7]
- CONE_0015: DNA polymerase III subunit epsilon [K02342; EC 2.7.7.7]
- CONE_0695: DNA polymerase III subunit chi [K02339; EC 2.7.7.7]
- CONE_0734: DNA ligase (NAD+) [K01972; EC 6.5.1.2]

Name of this pathway: Mismatch repair - Candidatus Kinetoplastidibacterium stringomonadis
KEGG pathway kon03430
Class: Genetic Information Processing > Replication and repair
